# Septin5
Organism: Mus musculus (translated from human by orthology)
Identifier: Q9Z2Q6
Protein name: Septin-5

Regulation collected from pathway and interaction resources:
- Phosphorylation at Ser327 by Cdk5 [PhosphoSite, REACH, RLIMS-P, Sparser; PMID 18385322]